Inositol phosphate metabolism - Stygiolobus caldivivus
KEGG pathway csty00562
Organism: Stygiolobus caldivivus (Prokaryotes > Archaea > Thermoproteota > Stygiolobus)
Projected from a reference pathway through KEGG orthologs, so not all of it need apply to this organism.
Class: Metabolism > Carbohydrate metabolism

Reactions:
- 1D-myo-Inositol 3-phosphate => myo-Inositol. 1D-myo-Inositol 3-phosphate + H2O <=> myo-Inositol + Orthophosphate (R01187, EC 3.1.3.25). Catalysed by myo-inositol-1(or 4)-monophosphatase: KN1_08270.
- Inositol 1-phosphate => myo-Inositol. Inositol 1-phosphate + H2O <=> myo-Inositol + Orthophosphate (R01185, EC 3.1.3.25). Catalysed by myo-inositol-1(or 4)-monophosphatase: KN1_08270.
- Glycerone phosphate => D-Glyceraldehyde 3-phosphate. D-Glyceraldehyde 3-phosphate <=> Glycerone phosphate (R01015, EC 5.3.1.1). Catalysed by triosephosphate isomerase (TIM): KN1_04560.
- myo-Inositol 4-phosphate => myo-Inositol. myo-Inositol 4-phosphate + H2O <=> myo-Inositol + Orthophosphate (R01186, EC 3.1.3.25). Catalysed by myo-inositol-1(or 4)-monophosphatase: KN1_08270.
- D-Glucose 6-phosphate <=> 1D-myo-Inositol 3-phosphate (R07324, EC 5.5.1.4). Catalysed by myo-inositol-1-phosphate synthase: KN1_06380, KN1_24970.
